A KEGG organism pathway
Organism: Pontimonas salivibrio (Prokaryotes > Bacteria > Actinomycetota > Pontimonas)
Projected from a reference pathway through KEGG orthologs, so not all of it need apply to this organism.
Only part of this genome's gene assignments is listed here.

Reactions:
beta-D-Glucose 6-phosphate => D-Glucono-1,5-lactone 6-phosphate. beta-D-Glucose 6-phosphate + NADP+ <=> D-Glucono-1,5-lactone 6-phosphate + NADPH + H+ (R02736, EC 1.1.1.363, 1.1.1.49). Catalysed by glucose-6-phosphate 1-dehydrogenase: C3B54_111052.
beta-D-Glucose 6-phosphate => D-Glucono-1,5-lactone 6-phosphate. beta-D-Glucose 6-phosphate + NAD+ <=> D-Glucono-1,5-lactone 6-phosphate + NADH + H+ (R10907, EC 1.1.1.363). Catalysed by glucose-6-phosphate 1-dehydrogenase: C3B54_111052.
D-Ribulose 5-phosphate <=> D-Ribose 5-phosphate. D-Ribose 5-phosphate <=> D-Ribulose 5-phosphate (R01056, EC 5.3.1.6). Catalysed by ribose 5-phosphate isomerase B: C3B54_11737.
D-Fructose 6-phosphate <=> alpha-D-Glucose 6-phosphate. alpha-D-Glucose 6-phosphate <=> D-Fructose 6-phosphate (R13199, EC 5.3.1.9). Catalysed by glucose-6-phosphate isomerase: C3B54_111051.
alpha-D-Glucose 6-phosphate <=> beta-D-Glucose 6-phosphate (R02739, EC 5.3.1.9). Catalysed by glucose-6-phosphate isomerase: C3B54_111051.
D-Fructose 6-phosphate => D-Fructose 1,6-bisphosphate. ATP + D-Fructose 6-phosphate <=> ADP + D-Fructose 1,6-bisphosphate (R00756, EC 2.7.1.11). Catalysed by ATP-dependent phosphofructokinase / diphosphate-dependent phosphofructokinase: C3B54_11213.
D-Fructose 6-phosphate <=> D-Fructose 1,6-bisphosphate. Diphosphate + D-Fructose 6-phosphate <=> Orthophosphate + D-Fructose 1,6-bisphosphate (R00764, EC 2.7.1.90). Catalysed by ATP-dependent phosphofructokinase / diphosphate-dependent phosphofructokinase: C3B54_11213.
D-Fructose 1,6-bisphosphate => D-Fructose 6-phosphate. D-Fructose 1,6-bisphosphate + H2O <=> D-Fructose 6-phosphate + Orthophosphate (R00762, EC 3.1.3.11). Catalysed by fructose-1,6-bisphosphatase II: C3B54_11537.
alpha-D-Glucose 6-phosphate <=> beta-D-Fructose 6-phosphate (R02740, EC 5.3.1.9). Catalysed by glucose-6-phosphate isomerase: C3B54_111051.
D-Ribose <=> D-Ribose 5-phosphate. ATP + D-Ribose <=> ADP + D-Ribose 5-phosphate (R01051, EC 2.7.1.15). Catalysed by ribokinase: C3B54_111265.
Deoxyribose <=> 2-Deoxy-D-ribose 5-phosphate. 2-Deoxy-D-ribose 5-phosphate + ADP <=> Deoxyribose + ATP (R02750, EC 2.7.1.15). Catalysed by ribokinase: C3B54_111265.

Name of this pathway: Pentose phosphate pathway - Pontimonas salivibrio
KEGG pathway psai00030
Class: Metabolism > Carbohydrate metabolism

The pentose phosphate pathway is a process of glucose turnover that produces NADPH as reducing equivalents and pentoses as essential parts of nucleotides. There are two different phases in the pathway. One is irreversible oxidative phase in which glucose-6P is converted to ribulose-5P by oxidative decarboxylation, and NADPH is generated. The other is reversible non-oxidative phase in which phosphorylated sugars are interconverted to generate xylulose-5P, ribulose-5P, and ribose-5P. Phosphoribosyl pyrophosphate (PRPP) formed from ribose-5P is an activated compound used in the biosynthesis of histidine and purine/pyrimidine nucleotides. This pathway map also shows the Entner-Doudoroff pathway where 6-P-gluconate is dehydrated and then cleaved into pyruvate and glyceraldehyde-3P.

Modules complete in this genome:
Pentose phosphate pathway, non-oxidative phase, fructose-6P => ribose-5P (M00007)
